Exopolysaccharide biosynthesis - Methylomarinovum tepidoasis
KEGG pathway meiy00543
Organism: Methylomarinovum tepidoasis (Prokaryotes > Bacteria > other Gammaproteobacteria > Methylomarinovum)
Projected from a reference pathway through KEGG orthologs, so not all of it need apply to this organism.
Only part of this genome's gene assignments is listed here.
Class: Metabolism > Glycan biosynthesis and metabolism

## Genes
  MIN45_P1936: serine O-acetyltransferase [K00640; EC 2.3.1.30]
  MIN45_P0146: putative colanic acid biosysnthesis UDP-glucose lipid carrier transferase [K03606; EC 2.7.8.31]
